A KEGG organism pathway
Organism: Bacillus mojavensis (Prokaryotes > Bacteria > Bacilli > Bacillus)
The steps and any description are KEGG's general ones. This genome's genes are matched to them by orthology.

Reaction sequence 1:
(1) 5-Phospho-alpha-D-ribose 1-diphosphate <=> 1-(5-Phospho-D-ribosyl)-ATP. 1-(5-Phospho-D-ribosyl)-ATP + Diphosphate <=> ATP + 5-Phospho-alpha-D-ribose 1-diphosphate (R01071, EC 2.4.2.17). Catalysed by ATP phosphoribosyltransferase: hisG (HC660_33770); ATP phosphoribosyltransferase regulatory subunit: hisZ (HC660_33780).
(2) 1-(5-Phospho-D-ribosyl)-ATP => Phosphoribosyl-AMP. 1-(5-Phospho-D-ribosyl)-ATP + H2O <=> Phosphoribosyl-AMP + Diphosphate (R04035, EC 3.6.1.31). Catalysed by phosphoribosyl-AMP cyclohydrolase / phosphoribosyl-ATP pyrophosphohydrolase: hisIE (HC660_33710).
(3) Phosphoribosyl-AMP => 5-(5-Phospho-D-ribosylaminoformimino)-1-(5-phosphoribosyl)-imidazole-4-carboxamide. Phosphoribosyl-AMP + H2O <=> 5-(5-Phospho-D-ribosylaminoformimino)-1-(5-phosphoribosyl)-imidazole-4-carboxamide (R04037, EC 3.5.4.19). Catalysed by phosphoribosyl-AMP cyclohydrolase / phosphoribosyl-ATP pyrophosphohydrolase: hisIE.
(4) 5-(5-Phospho-D-ribosylaminoformimino)-1-(5-phosphoribosyl)-imidazole-4-carboxamide <=> N-(5'-Phospho-D-1'-ribulosylformimino)-5-amino-1-(5''-phospho-D-ribosyl)-4-imidazolecarboxamide (R04640, EC 5.3.1.16). Catalysed by phosphoribosylformimino-5-aminoimidazole carboxamide ribotide isomerase: hisA (HC660_33730).
(5) N-(5'-Phospho-D-1'-ribulosylformimino)-5-amino-1-(5''-phospho-D-ribosyl)-4-imidazolecarboxamide => D-erythro-1-(Imidazol-4-yl)glycerol 3-phosphate. N-(5'-Phospho-D-1'-ribulosylformimino)-5-amino-1-(5''-phospho-D-ribosyl)-4-imidazolecarboxamide + L-Glutamine <=> D-erythro-1-(Imidazol-4-yl)glycerol 3-phosphate + 1-(5'-Phosphoribosyl)-5-amino-4-imidazolecarboxamide + L-Glutamate (R04558, EC 4.3.2.10). Catalysed by imidazole glycerol-phosphate synthase subunit HisF: hisF (HC660_33720); imidazole glycerol-phosphate synthase subunit HisH: hisH (HC660_33740).
(6) D-erythro-1-(Imidazol-4-yl)glycerol 3-phosphate => 3-(Imidazol-4-yl)-2-oxopropyl phosphate. D-erythro-1-(Imidazol-4-yl)glycerol 3-phosphate <=> 3-(Imidazol-4-yl)-2-oxopropyl phosphate + H2O (R03457, EC 4.2.1.19). Catalysed by imidazoleglycerol-phosphate dehydratase: hisB (HC660_33750).
(7) 3-(Imidazol-4-yl)-2-oxopropyl phosphate <=> L-Histidinol phosphate. L-Histidinol phosphate + 2-Oxoglutarate <=> 3-(Imidazol-4-yl)-2-oxopropyl phosphate + L-Glutamate (R03243, EC 2.6.1.9). Catalysed by histidinol-phosphate aminotransferase: hisC (HC660_21420).
(8) L-Histidinol phosphate => L-Histidinol. L-Histidinol phosphate + H2O <=> L-Histidinol + Orthophosphate (R03013, EC 3.1.3.15). Catalysed by histidinol-phosphatase (PHP family): hisK (HC660_28280).
(9) L-Histidinol => L-Histidinal. L-Histidinol + NAD+ <=> L-Histidinal + NADH + H+ (R03012, EC 1.1.1.23). Catalysed by histidinol dehydrogenase: hisD (HC660_33760).
(10) L-Histidinal => L-Histidine. L-Histidinal + H2O + NAD+ <=> L-Histidine + NADH + H+ (R01163, EC 1.1.1.23). Catalysed by histidinol dehydrogenase: hisD.

Reaction sequence 2 (genes listed for only part of it):
(1) L-Histidine => Urocanate. L-Histidine <=> Urocanate + Ammonia (R01168, EC 4.3.1.3). Catalysed by histidine ammonia-lyase: hutH (HC660_38550).
(2) Urocanate => 4-Imidazolone-5-propanoate. 4-Imidazolone-5-propanoate <=> Urocanate + H2O (R02914, EC 4.2.1.49). Catalysed by urocanate hydratase: hutU (HC660_38560).
(3) 4-Imidazolone-5-propanoate => N-Formimino-L-glutamate. 4-Imidazolone-5-propanoate + H2O <=> N-Formimino-L-glutamate (R02288, EC 3.5.2.7). Catalysed by imidazolonepropionase: hutI (HC660_38570).
(4) N-Formimino-L-glutamate => N-Formyl-L-glutamate. Reaction R02286. No gene is listed for this step.
(5) N-Formyl-L-glutamate => L-Glutamate. Reaction R00525. No gene is listed for this step.
- Alternative to steps 4-5: N-Formimino-L-glutamate => L-Glutamate. N-Formimino-L-glutamate + H2O <=> L-Glutamate + Formamide (R02285, EC 3.5.3.8). Catalysed by formiminoglutamase: hutG (HC660_38580).

Further reactions:
- Imidazole-4-acetaldehyde => Imidazole-4-acetate. Imidazole-4-acetaldehyde + NAD+ + H2O <=> Imidazole-4-acetate + NADH + H+ (R04065, EC 1.2.1.3). Catalysed by aldehyde dehydrogenase (NAD+): dhaS (HC660_19940), ywdH (HC660_37010), aldX (HC660_39050).
- N-Methylhistamine => Methylimidazole acetaldehyde. N-Methylhistamine + H2O + Oxygen <=> Methylimidazole acetaldehyde + Ammonia + Hydrogen peroxide (R04674, EC 1.4.3.4). Catalysed by monoamine oxidase: yobN (HC660_19330).

Name of this pathway: Histidine metabolism - Bacillus mojavensis
KEGG pathway bmoj00340
Class: Metabolism > Amino acid metabolism

Modules complete in this genome:
- Histidine biosynthesis, PRPP => histidine (M00026)
- Histidine degradation, histidine => N-formiminoglutamate => glutamate (M00045)
